Lipid metabolism > glycerolipid biosynthesis > phosphatidate > endoplasmic reticulum phosphatidate biosynthesis
Cucumis sativus L., MapMan bin assignment (PLAZA 5.0)

Identifier: 5.2.1.2
Parent bin: Lipid metabolism > glycerolipid biosynthesis > phosphatidate
Child terms with annotated genes: Lipid metabolism > glycerolipid biosynthesis > phosphatidate > endoplasmic reticulum phosphatidate biosynthesis > NAD-dependent glycerol-3-phosphate dehydrogenase (2); Lipid metabolism > glycerolipid biosynthesis > phosphatidate > endoplasmic reticulum phosphatidate biosynthesis > glycerol-3-phosphate acyltransferase (GPAT4-8) (4); Lipid metabolism > glycerolipid biosynthesis > phosphatidate > endoplasmic reticulum phosphatidate biosynthesis > glycerol-3-phosphate acyltransferase (GPAT9) (1); Lipid metabolism > glycerolipid biosynthesis > phosphatidate > endoplasmic reticulum phosphatidate biosynthesis > lysophosphatidate acyltransferase (LPAT) (4)

Lipid metabolism > glycerolipid biosynthesis > phosphatidate > endoplasmic reticulum phosphatidate biosynthesis > NAD-dependent glycerol-3-phosphate dehydrogenase (2):
- CsaV3_4G027640
- CsaV3_5G024850

Lipid metabolism > glycerolipid biosynthesis > phosphatidate > endoplasmic reticulum phosphatidate biosynthesis > glycerol-3-phosphate acyltransferase (GPAT4-8) (4):
CsaV3_3G034040, CsaV3_3G041840, CsaV3_5G008230, CsaV3_6G000600

Lipid metabolism > glycerolipid biosynthesis > phosphatidate > endoplasmic reticulum phosphatidate biosynthesis > glycerol-3-phosphate acyltransferase (GPAT9) (1):
- CsaV3_7G001740

Lipid metabolism > glycerolipid biosynthesis > phosphatidate > endoplasmic reticulum phosphatidate biosynthesis > lysophosphatidate acyltransferase (LPAT) (4):
CsaV3_1G042840 CsaV3_2G028420 CsaV3_3G039170 CsaV3_7G023230
